# Virion - Herpesvirus - Scylla paramamosain (green mud crab)
KEGG pathway sprm03266
Organism: Scylla paramamosain (green mud crab) (Eukaryotes > Animals > other Arthropods > Crustaceans)
The steps and any description are KEGG's general ones. This genome's genes are matched to them by orthology.
Only part of this genome's gene assignments is listed here.
Class: Genetic Information Processing > Information processing in viruses

Genes:
  Ide (135091314): insulysin [K01408; EC 3.4.24.56]
  Lerp (135090803): insulin-like growth factor 2 receptor [K06564]
